Glycosaminoglycan biosynthesis - heparan sulfate / heparin - Meriones unguiculatus (Mongolian gerbil)
KEGG pathway mun00534
Organism: Meriones unguiculatus (Mongolian gerbil) (Eukaryotes > Animals > Mammals > Rodents)
The steps and any description are KEGG's general ones. This genome's genes are matched to them by orthology.
Class: Metabolism > Glycan biosynthesis and metabolism

## Glycosaminoglycan biosynthesis, linkage tetrasaccharide (module M00057, complete in this genome)
Step 1: [Protein]-L-serine => (Xyl)1 (Ser)1. UDP-D-xylose + [Protein]-L-serine <=> UDP + G00154 (R05925, EC 2.4.2.26). Catalysed by protein xylosyltransferase: Xylt2 (110551206), Xylt1 (110561537).
Step 2: (Xyl)1 (Ser)1 => (Gal)1 (Xyl)1 (Ser)1. UDP-D-galactose + G00154 <=> UDP + G00155 (R05926, EC 2.4.1.133). Catalysed by xylosylprotein 4-beta-galactosyltransferase: B4galt7 (110562812).
Step 3: (Gal)1 (Xyl)1 (Ser)1 => (Gal)2 (Xyl)1 (Ser)1. UDP-D-galactose + G00155 <=> UDP + G00156 (R05927, EC 2.4.1.134). Catalysed by galactosylxylosylprotein 3-beta-galactosyltransferase: B3galt6 (110560227).
Step 4: (Gal)2 (Xyl)1 (Ser)1 => (Gal)2 (GlcA)1 (Xyl)1 (Ser)1. UDP-D-glucuronate + G00156 <=> UDP + G00157 (R05928, EC 2.4.1.135). Catalysed by galactosylgalactosylxylosylprotein 3-beta-glucuronosyltransferase 3: B3gat3 (110557462).

## Glycosaminoglycan biosynthesis, heparan sulfate backbone (module M00059, complete in this genome)
Step 1: (Gal)2 (GlcA)1 (Xyl)1 (Ser)1 => (Gal)2 (GlcA)1 (GlcNAc)1 (Xyl)1 (Ser)1. UDP-N-acetyl-D-glucosamine + G00157 <=> UDP + G00162 (R05930, EC 2.4.1.223). Catalysed by alpha-1,4-N-acetylglucosaminyltransferase EXTL2: Extl2 (110551871); alpha-1,4-N-acetylglucosaminyltransferase EXTL3: Extl3 (110559132).
Step 2: (Gal)2 (GlcA)1 (GlcNAc)1 (Xyl)1 (Ser)1 => (Gal)2 (GlcA)2 (GlcNAc)1 (Xyl)1 (Ser)1. UDP-D-glucuronate + G00162 <=> UDP + G00163 (R05935, EC 2.4.1.225). Catalysed by glucuronyl/N-acetylglucosaminyl transferase EXT1: Ext1 (110559447); glucuronyl/N-acetylglucosaminyl transferase EXT2: Ext2 (110540376).
Step 3: (Gal)2 (GlcA)2 (GlcNAc)1 (Xyl)1 (Ser)1 => (Gal)2 (GlcA)2 (GlcNAc)2 (Xyl)1 (Ser)1. UDP-N-acetyl-D-glucosamine + G00163 <=> UDP + G00164 (R05936, EC 2.4.1.224). Catalysed by alpha-1,4-N-acetylglucosaminyltransferase EXTL1: Extl1 (110552198); alpha-1,4-N-acetylglucosaminyltransferase EXTL3: Extl3.

## Further reactions
* G00164 + UDP-D-glucuronate <=> G00165 + UDP (R10138, EC 2.4.1.225). Catalysed by glucuronyl/N-acetylglucosaminyl transferase EXT1: Ext1; glucuronyl/N-acetylglucosaminyl transferase EXT2: Ext2.
* G00165 + UDP-N-acetyl-D-glucosamine <=> G13062 + UDP (R10139, EC 2.4.1.224). Catalysed by glucuronyl/N-acetylglucosaminyl transferase EXT1: Ext1; glucuronyl/N-acetylglucosaminyl transferase EXT2: Ext2.

## Other genes on the map
* Hs3st1 (110558382): heparan sulfate glucosamine 3-O-sulfotransferase 1 [K01024; EC 2.8.2.23]
* Glce (110550219): D-glucuronyl C5-epimerase [K01793; EC 5.1.3.17]
* Hs2st1 (110560989): heparan sulfate 2-O-sulfotransferase HS2ST1 [K02513; EC 2.8.2.-]
* Hs6st1 (110563655): heparan sulfate 6-O-sulfotransferase HS6ST1 [K02514; EC 2.8.2.-]
* Ndst1 (110546682): bifunctional heparan sulfate N-deacetylase/N-sulfotransferase 1 isoform X1 [K02576; EC 3.5.1.-, 2.8.2.8]
* Ndst2 (110552002): bifunctional heparan sulfate N-deacetylase/N-sulfotransferase 2 isoform X1 [K02577; EC 3.5.1.-, 2.8.2.8]
* Ndst3 (110556747): bifunctional heparan sulfate N-deacetylase/N-sulfotransferase 3 isoform X2 [K02578; EC 3.5.1.-, 2.8.2.8]
* Ndst4 (110566137): bifunctional heparan sulfate N-deacetylase/N-sulfotransferase 4 isoform X1 [K02579; EC 3.5.1.-, 2.8.2.8]
* Hs3st2 (110550644): heparan sulfate glucosamine 3-O-sulfotransferase 2 isoform X2 [K07808; EC 2.8.2.29]
* Hs3st3b1 (110556790): heparan sulfate glucosamine 3-O-sulfotransferase 3B1 [K07809; EC 2.8.2.30]
* Hs3st3a1 (110565327): heparan sulfate glucosamine 3-O-sulfotransferase 3A1 [K07809; EC 2.8.2.30]
* Hs6st2 (110541394): heparan sulfate 6-O-sulfotransferase HS6ST2 [K08102; EC 2.8.2.-]
* Hs6st3 (110548647): heparan sulfate 6-O-sulfotransferase HS6ST3 [K08103; EC 2.8.2.-]
* Hs3st5 (110562327): heparan sulfate glucosamine 3-O-sulfotransferase 5 [K08104; EC 2.8.2.23]

## Modules complete in this genome
* Glycosaminoglycan biosynthesis, linkage tetrasaccharide (M00057)
* Glycosaminoglycan biosynthesis, heparan sulfate backbone (M00059)
